A KEGG organism pathway
Organism: Osmia bicornis bicornis (red mason bee) (Eukaryotes > Animals > Insects > Hymenoptera)
The steps and any description are KEGG's general ones. This genome's genes are matched to them by orthology.

Reactions
Retinoate => all-trans-Retinoyl-beta-glucuronide. Retinoate + UDP-glucuronate <=> all-trans-Retinoyl-beta-glucuronide + UDP (R02902, EC 2.4.1.17). Catalysed by glucuronosyltransferase: 114871022, 114872353, 114872427, 114872428, 114874731, 114875893.
11-cis-Retinol => 11-cis-Retinyl palmitate. Palmitoyl-CoA + 11-cis-Retinol <=> CoA + 11-cis-Retinyl palmitate (R08381, EC 2.3.1.76). Catalysed by diacylglycerol O-acyltransferase 1: mdy (114876455), 114876458.
9-cis-Retinol <=> 9-cis-Retinal. 9-cis-Retinol + NADP+ <=> 9-cis-Retinal + NADPH + H+ (R08383, EC 1.1.1.-). Catalysed by dehydrogenase/reductase SDR family member 4: 114874471; retinol dehydrogenase 12: 114876169.
Retinol <=> Retinal. Retinol + NAD+ <=> Retinal + NADH + H+ (R02124, EC 1.1.1.1, 1.1.1.105). Catalysed by S-(hydroxymethyl)glutathione dehydrogenase / alcohol dehydrogenase: Fdh (114872529); all-trans-retinol dehydrogenase (NAD+): 114872450, 114872451, firl (114878577).
Retinol => Retinyl ester. Acyl-CoA + Retinol <=> CoA + Retinyl ester (R02366, EC 2.3.1.76). Catalysed by diacylglycerol O-acyltransferase 1: mdy, 114876458.
Retinol <=> Retinyl palmitate. Palmitoyl-CoA + Retinol <=> CoA + Retinyl palmitate (R02367, EC 2.3.1.76). Catalysed by diacylglycerol O-acyltransferase 1: mdy, 114876458.
Retinol <=> Retinal. Retinol + NADP+ <=> Retinal + NADPH + H+ (R08379, EC 1.1.1.300). Catalysed by dehydrogenase/reductase SDR family member 4: 114874471; retinol dehydrogenase 12: 114876169; retinol dehydrogenase 13: 114882875.

Name of this pathway: Retinol metabolism - Osmia bicornis bicornis (red mason bee)
KEGG pathway obb00830
Class: Metabolism > Metabolism of cofactors and vitamins
